# C5-Branched dibasic acid metabolism - Defluviicoccus sp. SSA4
KEGG pathway dex00660
Organism: Defluviicoccus sp. SSA4 (Prokaryotes > Bacteria > Alphaproteobacteria > Defluviicoccus)
Genes are placed on KEGG's reference pathway by orthology. The organism may not use every step.
Class: Metabolism > Carbohydrate metabolism

Reactions
* D-erythro-3-Methylmalate <=> 2-Oxobutanoate. 2-Oxobutanoate + CO2 + NADH + H+ <=> D-erythro-3-Methylmalate + NAD+ (R00994, EC 1.1.1.85). Catalysed by 3-isopropylmalate dehydrogenase: leuB (HWD60_07200).
* Pyruvate => (S)-2-Acetolactate. (S)-2-Acetolactate + CO2 <=> 2 Pyruvate (R00226, EC 2.2.1.6). Catalysed by acetolactate synthase I/II/III large subunit: alsS (HWD60_09335), HWD60_17295; acetolactate synthase I/III small subunit: ilvN (HWD60_17300).
* (S)-2-Acetolactate => (R)-Acetoin. (S)-2-Acetolactate <=> (R)-Acetoin + CO2 (R02948, EC 4.1.1.5). Catalysed by acetolactate decarboxylase: budA (HWD60_09340).
* Propanoyl-CoA + Glyoxylate <=> L-erythro-3-Methylmalyl-CoA (R00934, EC 4.1.3.24). Catalysed by malyl-CoA/(S)-citramalyl-CoA lyase: HWD60_03940.
* L-erythro-3-Methylmalyl-CoA <=> 2-Methylfumaryl-CoA. L-erythro-3-Methylmalyl-CoA <=> 2-Methylfumaryl-CoA + H2O (R05076, EC 4.2.1.148). Catalysed by 2-methylfumaryl-CoA hydratase: HWD60_03945.
* Itaconate <=> Itaconyl-CoA. ATP + Itaconate + CoA <=> ADP + Orthophosphate + Itaconyl-CoA (R02404, EC 6.2.1.5). Catalysed by succinyl-CoA synthetase alpha subunit: sucD (HWD60_13445); succinyl-CoA synthetase beta subunit: sucC (HWD60_13440).
* (3S)-Citramalyl-CoA <=> Pyruvate. (3S)-Citramalyl-CoA <=> Acetyl-CoA + Pyruvate (R00237, EC 4.1.3.25). Catalysed by malyl-CoA/(S)-citramalyl-CoA lyase: HWD60_03940.

Compounds on the reference map, across all species
Pyruvate; Acetyl-CoA; L-Glutamate; 2-Oxoglutarate; Acetate; Glyoxylate; Propanoyl-CoA; 2-Oxobutanoate; cis-Aconitate; Itaconate; Itaconyl-CoA; 4-Methylene-L-glutamate; (R)-Acetoin; (3S)-Citramalyl-CoA; 4-Methylene-L-glutamine; Mesaconate; 2-Methylmaleate; trans-Aconitate; (R)-2-Methylmalate; (S)-2-Methylmalate; 2-Hydroxyglutarate; Propanoyl phosphate; L-threo-3-Methylaspartate; (S)-2-Acetolactate; L-erythro-3-Methylmalyl-CoA; 2-Methylfumaryl-CoA; L-threo-3-Methylmalate; Methyloxaloacetate; D-threo-3-Methylmalate; D-erythro-3-Methylmalate; Parapyruvate; 4-Hydroxy-4-methylglutamate; 4-Methylene-2-oxoglutarate; 4-Methyl-L-glutamate; 2-Hydroxyparaconate

Related pathways
* Glycolysis / Gluconeogenesis; Citrate cycle (TCA cycle); Alanine, aspartate and glutamate metabolism; Valine, leucine and isoleucine biosynthesis; Pyruvate metabolism; Propanoate metabolism; Nicotinate and nicotinamide metabolism
